A KEGG organism pathway
Organism: Peromyscus leucopus (white-footed mouse) (Eukaryotes > Animals > Mammals > Rodents)
Projected from a reference pathway through KEGG orthologs, so not all of it need apply to this organism.

## Interactions and regulation (reference wiring, genes placed by orthology)
Key: -> activation, -| inhibition, => induced expression, =| repressed expression, --- binding, -+- dissociation, ..> indirect effect, -/- lost interaction, ... state change.
Vamp1/Vamp2/114688115 [VAMP3] -> the complex of Snap23/114699570 [SNAP23] + Stx1a group (Stx1a, Stx2, Stx3, Stx1b, Stx4, 114682171 [STX1B_2_3], 114689148 [STX1B_2_3])
Vamp4 -> the complex of Snap23/114699570 [SNAP23] + Stx1a group
Vamp4 -> the complex of Stx16 + Vti1a/Vti1b
Ykt6 -> the complex of Vti1a/Vti1b + Stx8 + Stx7
Bet1/Bet1l -> the complex of 114680921 [SEC22]/114686256 [SEC22] + Gosr2 + Stx5
114680921 [SEC22]/114686256 [SEC22] -> the complex of Bnip1 + Use1 + Stx18

## Genes
Stx1a (114686009): syntaxin-1A [K04560]
114682171: syntaxin-1A-like [K08486]
114689148: syntaxin-3 [K08486]
Stx2 (114693687): syntaxin-2 isoform X1 [K08486]
Stx3 (114703398): syntaxin-3 isoform X4 [K08486]
Stx1b (114704391): syntaxin-1B isoform X2 [K08486]
Stx11 (114686619): syntaxin 11 [K08487]
Stx19 (114700040): syntaxin 11 [K08487]
Stx7 (114698629): syntaxin-7 [K08488]
Stx16 (114682031): syntaxin 16 [K08489]
Stx5 (114683646): syntaxin 5 [K08490]
Stx17 (114702338): syntaxin-17 [K08491]
Stx18 (114702084): syntaxin 18 [K08492]
Vti1a (114697059): vesicle transport through interaction with t-SNAREs 1 [K08493]
Vti1b (114697774): vesicle transport through interaction with t-SNAREs 1 [K08493]
Gosr1 (114691457): Golgi SNAP receptor complex member 1 [K08495]
Gosr2 (114702270): Golgi SNAP receptor complex member 2 [K08496]
Bnip1 (114709486): protein transport protein SEC20 [K08497]
Stx8 (114693141): syntaxin 8 [K08501]
Bet1 (114693443): blocked early in transport 1 [K08504]
Bet1l (114693462): blocked early in transport 1 [K08504]
Use1 (114709591): unconventional SNARE in the endoplasmic reticulum protein 1 [K08507]
Snap23 (114681125): synaptosomal-associated protein 23 isoform X1 [K08508]
114699570: synaptosomal-associated protein 23 isoform X1 [K08508]
Snap29 (114682728): synaptosomal-associated protein 29 [K08509]
114710534: synaptosomal-associated protein 29 [K08509]
Vamp1 (114708795): vesicle-associated membrane protein 1 [K08510]
Vamp8 (114681602): vesicle-associated membrane protein 8 [K08512]
Vamp4 (114689962): vesicle-associated membrane protein 4 [K08513]
Vamp5 (114681605): vesicle-associated membrane protein 5 [K08514]
Vamp7 (114687036): vesicle-associated membrane protein 7 isoform X1 [K08515]
114695726: vesicle-associated membrane protein 7 [K08515]
Ykt6 (114693979): synaptobrevin homolog YKT6 [K08516]
114680921: vesicle transport protein SEC22 [K08517]
114686256: vesicle transport protein SEC22 [K08517]
Stx4 (114704392): syntaxin-4 isoform X1 [K13502]
Vamp2 (114693156): vesicle-associated membrane protein 2 [K13504]
114688115: vesicle-associated membrane protein 3-like [K13505]

The pathway described above: SNARE interactions in vesicular transport - Peromyscus leucopus (white-footed mouse)
KEGG pathway pleu04130
Class: Genetic Information Processing > Folding, sorting and degradation
